Lysine biosynthesis in Albimonas pacifica CGMCC 1 11030
Subsystem of EMBL GEMs Albimonas pacifica CGMCC 1 11030, a genome-scale metabolic model of Albimonas pacifica CGMCC 1 11030. It holds 3 reactions and 2 genes.
The model file names no subsystems; reactions are grouped by the subsystem or pathway that their identifiers have in BiGG, VMH, KEGG or MetaCyc, so a group may be only a fragment of its pathway.

- Acetyl-CoA + H2O + 2,3,4,5-Tetrahydrodipicolinate -> CoA + N-Acetyl-L-2-amino-6-oxopimelate in the cytosol. L-2,3,4,5-tetrahydrodipicolinate N2-acetyltransferase (EC 2.3.1.89), encoded by WP_092859252.1.
- L-Glutamate + N-Acetyl-L-2-amino-6-oxopimelate <-> 2-Oxoglutarate + N6-Acetyl-LL-2,6-diaminoheptanedioate in the cytosol. E N-acetyl-L,L-diaminopimelate aminotransferase (EC 2.6.1.-), encoded by WP_092859257.1.
- H2O + N6-Acetyl-LL-2,6-diaminoheptanedioate <-> LL-2,6-Diaminoheptanedioate + Acetate in the cytosol. N-acetyl-L,L-diaminopimelate deacetylase (EC 3.5.1.47), no gene assigned.

Genes: WP_092859257.1, WP_092859252.1